A KEGG organism pathway
Organism: Adhaeribacter swui (Prokaryotes > Bacteria > Bacteroidota > Adhaeribacter)
Projected from a reference pathway through KEGG orthologs, so not all of it need apply to this organism.

Genes:
  mutS (HUW51_02605): DNA mismatch repair protein MutS [K03555]
  HUW51_22945: endonuclease MutS2 [K07456]
  mutL (HUW51_14340): DNA mismatch repair endonuclease MutL [K03572]
  HUW51_23925: UvrD-helicase domain-containing protein [K03657; EC 5.6.2.4]
  xseA (HUW51_21185): exodeoxyribonuclease VII large subunit [K03601; EC 3.1.11.6]
  xseB (HUW51_21190): exodeoxyribonuclease VII small subunit [K03602; EC 3.1.11.6]
  recJ (HUW51_07430): single-stranded-DNA-specific exonuclease RecJ [K07462; EC 3.1.-.-]
  HUW51_11475: single-stranded DNA-binding protein [K03111]
  HUW51_00815: DNA polymerase III subunit alpha [K02337; EC 2.7.7.7]
  dnaE (HUW51_01365): DNA polymerase III subunit alpha [K02337; EC 2.7.7.7]
  dnaN (HUW51_16115): DNA polymerase III subunit beta [K02338; EC 2.7.7.7]
  HUW51_06030: DNA polymerase III subunit gamma/tau [K02343; EC 2.7.7.7]
  holA (HUW51_20915): DNA polymerase III subunit delta [K02340; EC 2.7.7.7]
  HUW51_12235: DNA polymerase III subunit delta [K02341; EC 2.7.7.7]
  HUW51_13055: 3'-5' exonuclease [K02342; EC 2.7.7.7]
  HUW51_20800: GIY-YIG nuclease family protein [K02342; EC 2.7.7.7]
  ligA (HUW51_09870): NAD-dependent DNA ligase LigA [K01972; EC 6.5.1.2]

Name of this pathway: Mismatch repair - Adhaeribacter swui
KEGG pathway aswu03430
Class: Genetic Information Processing > Replication and repair
